A KEGG organism pathway
Organism: Tyto alba (Barn owl) (Eukaryotes > Animals > Birds > Strigiformes)
Derived from the reference map by orthology, which does not show that the pathway is active here.

## Genes
- FUT8 (104369091): alpha-(1,6)-fucosyltransferase isoform X1 [K00717; EC 2.4.1.68]
- B4GALT1 (116963851): beta-1,4-galactosyltransferase 1 [K07966; EC 2.4.1.22, 2.4.1.90, 2.4.1.38, 2.4.1.-]
- B4GALT2 (104358205): beta-1,4-galactosyltransferase 2 [K07967; EC 2.4.1.22, 2.4.1.90, 2.4.1.38, 2.4.1.-]
- 104362124: beta-1,4-galactosyltransferase 3-like isoform X1 [K07968; EC 2.4.1.90, 2.4.1.38, 2.4.1.-]
- 116962455: beta-1,4-galactosyltransferase 3 isoform X1 [K07968; EC 2.4.1.90, 2.4.1.38, 2.4.1.-]
- 122152501: beta-1,4-galactosyltransferase 3-like isoform X1 [K07968; EC 2.4.1.90, 2.4.1.38, 2.4.1.-]
- B3GNT2 (104362774): N-acetyllactosaminide beta-1,3-N-acetylglucosaminyltransferase 2 [K00741; EC 2.4.1.149]
- 104363207: carbohydrate sulfotransferase 5 [K09671; EC 2.8.2.-]
- B4GALT4 (104365156): beta-1,4-galactosyltransferase 4 [K07969; EC 2.4.1.90, 2.4.1.275, 2.4.1.-]
- B3GNT7 (104360337): UDP-GlcNAc:betaGal beta-1,3-N-acetylglucosaminyltransferase 7 [K09664; EC 2.4.1.-]
- CHST1 (104360893): carbohydrate sulfotransferase 1 [K01022; EC 2.8.2.21]
- ST3GAL3 (104367261): CMP-N-acetylneuraminate-beta-1,4-galactoside alpha-2,3-sialyltransferase isoform X1 [K00781; EC 2.4.3.6]
- CHST2 (116964768): carbohydrate sulfotransferase 2 [K04745; EC 2.8.2.-]
- CHST4 (104367956): carbohydrate sulfotransferase 4 [K04746; EC 2.8.2.-]
- ST3GAL1 (104360705): CMP-N-acetylneuraminate-beta-galactosamide- alpha-2,3-sialyltransferase 1 [K00780; EC 2.4.3.2, 2.4.3.4]
- ST3GAL2 (116960327): CMP-N-acetylneuraminate-beta-galactosamide- alpha-2,3-sialyltransferase 2 [K03368; EC 2.4.3.2, 2.4.3.4]

The pathway described above: Glycosaminoglycan biosynthesis - keratan sulfate - Tyto alba (Barn owl)
KEGG pathway tala00533
Class: Metabolism > Glycan biosynthesis and metabolism
